One subsystem of EMBL GEMs Flavobacterium suncheonense GH29 5 DSM 17707, a genome-scale metabolic model of Flavobacterium suncheonense GH29 5 DSM 17707: 6 reactions and 3 genes.
The model file names no subsystems; reactions are grouped by the subsystem or pathway that their identifiers have in BiGG, VMH, KEGG or MetaCyc, so a group may be only a fragment of its pathway.

1. Allantoinase, EC 3.5.2.5
   Allantoin + H2O => Allantoate + H+  (cytosol)
   Genes: WP_026980038.1

2. GLYCL 2, EC 2.1.2.10
   CO2 + 5,10-Methylenetetrahydrofolate + NADH + Ammonium => Glycine + NAD+ + 5,6,7,8-Tetrahydrofolate  (cytosol)
   Genes: WP_026981647.1

3. Carboxylic acid dissociation
   CO2 + H2O <=> Carbonic acid  (cytosol)
   Genes: WP_026979928.1

4. Nitrite Reductase (Ubiquinole-8, periplasm)
   3 Ubiquinol-8 [cytosol] + 2 H+ [periplasm] + Nitrite [periplasm] => 3 Ubiquinone-8 [cytosol] + 2 H2O [periplasm] + Ammonium [periplasm]

5. Nitrite Reductase (Menaquinole-8, periplasm)
   3 Menaquinol 8 [cytosol] + 2 H+ [periplasm] + Nitrite [periplasm] => 3 Menaquinone 8 [cytosol] + 2 H2O [periplasm] + Ammonium [periplasm]

6. Ureidoglycolate hydrolase, EC 3.5.3.19
   2 H+ + H2O + (-)-Ureidoglycolate => CO2 + Glyoxylate + 2 Ammonium  (cytosol)

Subsystem: Nitrogen metabolism